Arginine and proline metabolism in Hymenobacter psychrophilus CGMCC 1 8975
Subsystem of EMBL GEMs Hymenobacter psychrophilus CGMCC 1 8975, a genome-scale metabolic model of Hymenobacter psychrophilus CGMCC 1 8975. It holds 23 reactions and 23 genes.
The model file names no subsystems; reactions are grouped by the subsystem or pathway that their identifiers have in BiGG, VMH, KEGG or MetaCyc, so a group may be only a fragment of its pathway.

1. Acetylglutamate kinase, EC 2.7.2.8
   N-Acetyl-L-glutamate + ATP => N-Acetyl-L-glutamyl 5-phosphate + ADP  (cytosol)
   Genes: WP_092738993.1

2. N-acetyl-g-glutamyl-phosphate reductase, EC 1.2.1.38
   N-Acetyl-L-glutamate 5-semialdehyde + NADP+ + Phosphate <=> N-Acetyl-L-glutamyl 5-phosphate + H+ + NADPH  (cytosol)
   Genes: WP_092739012.1

3. Acetylornithine transaminase, EC 2.6.1.11
   N2-Acetyl-L-ornithine + 2-Oxoglutarate <=> N-Acetyl-L-glutamate 5-semialdehyde + L-Glutamate  (cytosol)
   Genes: WP_092738238.1 or WP_092738996.1

4. Adenosylmethionine decarboxylase, EC 4.1.1.50
   S-Adenosyl-L-methionine + H+ => S-Adenosylmethioninamine + CO2  (cytosol)
   Genes: WP_092739530.1

5. Spermidine synthase, EC 2.5.1.16
   S-Adenosylmethioninamine + Putrescine => 5-Methylthioadenosine + H+ + Spermidine  (cytosol)
   Genes: WP_092739117.1

6. Methylthioadenosine nucleosidase, EC 3.2.2.9
   5-Methylthioadenosine + H2O => 5-Methylthio-D-ribose + Adenine  (cytosol)
   Genes: WP_092743779.1

7. Glutathionylspermidine synthetase, EC 6.3.1.8, 6.3.1.9
   ATP + Reduced glutathione + Spermidine => ADP + Glutathionylspermidine + H+ + Phosphate  (cytosol)
   Genes: WP_092739930.1

8. Glutathionylspermidine amidase, EC 3.5.1.-, 3.5.1.78
   Glutathionylspermidine + H2O => Reduced glutathione + Spermidine  (cytosol)
   Genes: WP_092739930.1

9. Carbamoyl-phosphate synthase (glutamine-hydrolysing), EC 6.3.5.5
   2 ATP + L-Glutamine + H2O + Bicarbonate => 2 ADP + Carbamoyl phosphate + L-Glutamate + 2 H+ + Phosphate  (cytosol)
   Genes: WP_092743115.1

10. Ornithine carbamoyltransferase, EC 2.1.3.3
   Carbamoyl phosphate + Ornithine <=> L-Citrulline + H+ + Phosphate  (cytosol)
   Genes: WP_092736601.1

11. Argininosuccinate synthase, EC 6.3.4.5
   L-Aspartate + ATP + L-Citrulline => AMP + N(omega)-(L-Arginino)succinate + H+ + Diphosphate  (cytosol)
   Genes: WP_092738991.1 or WP_092738995.1

12. Argininosuccinate lyase, EC 4.3.2.1
   N(omega)-(L-Arginino)succinate <=> L-Arginine + Fumarate  (cytosol)
   Genes: WP_092738991.1

13. Arginine decarboxylase, EC 4.1.1.19
   L-Arginine + H+ => Agmatine + CO2  (cytosol)
   Genes: WP_092740587.1

14. Agmatinase, EC 3.5.3.11
   Agmatine + H2O => Putrescine + Urea  (cytosol)
   Genes: WP_092738208.1

15. Putrescine Transaminase, EC 2.6.1.82
   2-Oxoglutarate + Putrescine => 4-Aminobutanal + L-Glutamate  (cytosol)
   Genes: WP_092738238.1

16. Aminobutyraldehyde dehydrogenase, EC 1.2.1.3
   4-Aminobutanal + H2O + NAD+ => 4-Aminobutanoate + 2 H+ + NADH  (cytosol)
   Genes: WP_092741018.1 or WP_092741566.1

17. 4-aminobutyrate transaminase, EC 2.6.1.19
   4-Aminobutanoate + 2-Oxoglutarate => L-Glutamate + Succinic semialdehyde  (cytosol)
   Genes: WP_092737236.1

18. Succinate-semialdehyde dehydrogenase (NADP), EC 1.2.1.79
   H2O + NADP+ + Succinic semialdehyde => 2 H+ + NADPH + Succinate  (cytosol)
   Genes: WP_092743377.1

19. Ornithine transaminase, EC 2.6.1.13
   2-Oxoglutarate + Ornithine => L-Glutamate + L-Glutamate 5-semialdehyde  (cytosol)
   Genes: WP_092738238.1 or WP_092739690.1

20. L-glutamate 5-semialdehyde dehydratase (spontaneous)
   L-Glutamate 5-semialdehyde => 1-Pyrroline-5-carboxylate + H+ + H2O  (cytosol)
   Genes: none (spontaneous)

21. 1-pyrroline-5-carboxylate dehydrogenase, EC 1.5.1.12
   1-Pyrroline-5-carboxylate + 2 H2O + NAD+ => L-Glutamate + H+ + NADH  (cytosol)
   Genes: WP_092739361.1 or WP_092740433.1 or WP_092741280.1

22. Pyrroline-5-carboxylate reductase, EC 1.5.1.2
   1-Pyrroline-5-carboxylate + 2 H+ + NADPH => NADP+ + L-Proline  (cytosol)
   Genes: WP_092738319.1

23. Proline dehydrogenase, EC 1.5.99.8
   FAD + L-Proline => 1-Pyrroline-5-carboxylate + FADH2 + H+  (cytosol)
   Genes: WP_092739361.1